KBase model GCF_000231015.2: Propanoate metabolism
Organism: Desulfurococcus amylolyticus DSM 16532
4 reactions and 5 genes.
The model file names no subsystems; reactions are grouped by the subsystem or pathway that their identifiers have in BiGG, VMH, KEGG or MetaCyc, so a group may be only a fragment of its pathway.

1. (S)-methylmalonyl-CoA carboxy-lyase (propanoyl-CoA-forming), EC 4.1.1.41, 4.1.1.94, 7.2.4.3
   H+ + D-methylmalonyl-CoA -> CO2 + Propionyl-CoA  (cytosol)
   Genes: DESFE_RS04205

2. Propanoate:CoA ligase (ADP-forming), EC 6.2.1.13
   ATP + CoA + Propionate <-> ADP + Phosphate + Propionyl-CoA  (cytosol)
   Genes: DESFE_RS05190 and DESFE_RS03900 and DESFE_RS05195 and acs [DESFE_RS04840]

3. Acetoacetyl-CoA:acetate CoA-transferase, EC 2.8.3.-, 2.8.3.8
   Acetate + Acetoacetyl-CoA -> Acetyl-CoA + Acetoacetate  (cytosol)

4. propanoyl-CoA:formate C-propanoyltransferase, EC 2.3.1.-, 2.3.1.54
   CoA + 2-Oxobutyrate -> Formate + Propionyl-CoA  (cytosol)